Sulfur metabolism - Drosophila yakuba
KEGG pathway dya00920
Organism: Drosophila yakuba (Eukaryotes > Animals > Insects > Diptera)
Genes are placed on KEGG's reference pathway by orthology. The organism may not use every step.
Class: Metabolism > Energy metabolism

[Reactions]
- Sulfate <=> Adenylyl sulfate. ATP + Sulfate <=> Diphosphate + Adenylyl sulfate (R00529, EC 2.7.7.4). Catalysed by 3'-phosphoadenosine 5'-phosphosulfate synthase: Dyak_GE19629.
- Adenylyl sulfate => 3'-Phosphoadenylyl sulfate. ATP + Adenylyl sulfate <=> ADP + 3'-Phosphoadenylyl sulfate (R00509, EC 2.7.1.25). Catalysed by 3'-phosphoadenosine 5'-phosphosulfate synthase: Dyak_GE19629.
- 3'-Phosphoadenylyl sulfate => Adenylyl sulfate. 3'-Phosphoadenylyl sulfate + H2O <=> Adenylyl sulfate + Orthophosphate (R00508, EC 3.1.3.7). Catalysed by 3'(2'), 5'-bisphosphate nucleotidase: Dyak_GE23887; Golgi-resident PAP phosphatase: Dyak_GE17055.
- Sulfite => Sulfate. Sulfite + Oxygen + H2O <=> Sulfate + Hydrogen peroxide (R00533, EC 1.8.3.1). Catalysed by sulfite oxidase: Dyak_GE15486.
- Hydrogen sulfide => S-Sulfanylglutathione. Hydrogen sulfide + Glutathione + Quinone <=> S-Sulfanylglutathione + Hydroquinone (R11929, EC 1.8.5.8). Catalysed by eukaryotic sulfide quinone oxidoreductase: Dyak_GE21427.
- S-Sulfanylglutathione => Sulfite. S-Sulfanylglutathione + Oxygen + H2O <=> Glutathione + Sulfite (R08678, EC 1.13.11.18). Catalysed by sulfur dioxygenase: Dyak_GE13523.
- Methanethiol => Hydrogen sulfide. Methanethiol + Oxygen + H2O <=> Hydrogen sulfide + Formaldehyde + Hydrogen peroxide (R01851, EC 1.8.3.4). Catalysed by methanethiol oxidase: Dyak_GE24469.
